Phosphonate and phosphinate metabolism - Salmonella enterica subsp. enterica serovar Enteritidis EC20090193
KEGG pathway seno00440
Organism: Salmonella enterica subsp. enterica serovar Enteritidis EC20090193 (Prokaryotes > Bacteria > Enterobacteria > Salmonella)
Derived from the reference map by orthology, which does not show that the pathway is active here.
Class: Metabolism > Metabolism of other amino acids

Natural products containing carbon-phosphorous bonds, so-called C-P compounds, are derivatives of phosphonate and phosphinate with substitution of alkyl group for hydrogen of phosphorus-hydrogen bonds. C-P compounds have been found in many organisms, but only protists and bacteria, mostly Actinobacteria, have biosynthetic capacity. A common reaction in the biosynthetic pathway is C-P bond forming reaction from phosphoenolpyruvate (PEP) to phosphonopyruvate (PnPy) catalyzed by PEP phosphomutase. 2-Aminoethylphosphonate (AEP) is the most abundant C-P compound in the natural world. AEP derivatives include phosphonoprotein, phosphonoglycan, and phosphonolipid. Other known C-P compounds are bioactive substances used in medicine (antibiotics) and agriculture (herbicide) such as fosfomycin, FR-33289, rhizocticin, and bialaphos.

Reactions:
- Phosphonoacetaldehyde => Acetaldehyde. Phosphonoacetaldehyde + H2O <=> Acetaldehyde + Orthophosphate (R00747, EC 3.11.1.1). Catalysed by phosphonoacetaldehyde hydrolase: AU37_02110.
- 2-Aminoethylphosphonate => Phosphonoacetaldehyde. 2-Aminoethylphosphonate + Pyruvate <=> Phosphonoacetaldehyde + L-Alanine (R04152, EC 2.6.1.37). Catalysed by 2-aminoethylphosphonate-pyruvate transaminase: AU37_02105.
- 2-Aminoethylphosphonate => 2-Acetamidoethylphosphonate. Acetyl-CoA + 2-Aminoethylphosphonate <=> 2-Acetamidoethylphosphonate + CoA (R11479, EC 2.3.1.280). Catalysed by (aminoalkyl)phosphonate N-acetyltransferase / [protein]-L-lysine N-acetyltransferase: AU37_20985.

Compounds on the reference map, across all species:
Pyruvate; Acetate; Glycine; Formate; Phosphoenolpyruvate; Acetaldehyde; D-Ribose 5-phosphate; D-Ribose 1,5-bisphosphate; Methane; 3-Phosphonopyruvate; Phosphonoacetaldehyde; 2-Aminoethylphosphonate; L-Phosphinothricin; 2-Amino-3-phosphonopropanoate; CMP-2-aminoethylphosphonate; CMP-N-trimethyl-2-aminoethylphosphonate; Diacylglyceryl-2-aminoethylphosphonate; Diacylglyceryl-N-trimethyl-2-aminoethylphosphonate; Lipophosphonoglycan; (2-Amino-1-hydroxyethyl)phosphonate; N-Monomethyl-2-aminoethylphosphonate; N-Dimethyl-2-aminoethylphosphonate; Ceramide 2-aminoethylphosphonate; Phosphonoacetate; Ciliatocholate; 1-Carboxyvinyl carboxyphosphonate; 3-(Hydrohydroxyphosphoryl)pyruvate; 2-Hydroxyethylphosphonate; Hydroxymethylphosphonate; Phosphonoformate; Bialaphos; N-Trimethyl-2-aminoethylphosphonate; Rhizocticin B; 2-Oxo-4-phosphonobutanoate; FR 900098; Formylphosphonate; Rhizocticin A; Phosphonoformyl-CMP; 2-Phosphinomethylmalate; Deamino-alpha-keto-demethylphosphinothricin; N-Acetyldemethylphosphinothricin; N-Acetyldemethylphosphinothricin tripeptide; N-Acetylbialaphos; N-Acetylphosphinothricin; Rhizocticin C; Rhizocticin D; Demethylphosphinothricin; Methylphosphonate; alpha-D-Ribose 1-methylphosphonate 5-triphosphate; alpha-D-Ribose 1-methylphosphonate 5-phosphate; alpha-D-Ribose 1,2-cyclic phosphate 5-phosphate; D-Ribose 2,5-bisphosphate; 3-Phosphinomethylmalate; 2-Acetamidoethylphosphonate; N-Ethylacetamide; (R)-2-(Phosphonomethyl)malate

Related pathways:
- Glycolysis / Gluconeogenesis; Pentose phosphate pathway; Glycine, serine and threonine metabolism
